Cobalamin transport and metabolism - Mya arenaria (softshell)
KEGG pathway maea04980
Organism: Mya arenaria (softshell) (Eukaryotes > Animals > other Protostomes > Mollusks)
Genes are placed on KEGG's reference pathway by orthology. The organism may not use every step.
Only part of this genome's gene assignments is listed here.
Class: Organismal Systems > Digestive system

[Interactions and regulation (reference wiring, genes placed by orthology)]
128217276 [HCFC1] induces expression of 128214125 [MMACHC].
128229929 [MMAB] activates Cob(II)alamin by binding.
Cobamide coenzyme activates 128232327 [MUT].
Cobamide coenzyme binds 128229077 [MMAA].
128229077 [MMAA] binds 128232327 [MUT].
Hydroxocobalamin/Cyanocobalamin/Methylcobalamin activates 128214125 [MMACHC] by binding.
Cob(II)alamin binds 128234149 [MMADHC].
Cob(II)alamin activates 128234149 [MMADHC] by binding.
128234149 [MMADHC] changes state to Cob(II)alamin.
[Methionine synthase]-cob(II)alamin activates 128236250 [MTRR] by binding.

[Genes]
128208185: 5-methyltetrahydrofolate--homocysteine methyltransferase [K00548; EC 2.1.1.13]
128236250: methionine synthase reductase [K00597; EC 1.16.1.8]
128229929: cob(I)alamin adenosyltransferase [K00798; EC 2.5.1.17]
128232327: methylmalonyl-CoA mutase [K01847; EC 5.4.99.2]
128208039: ATP-binding cassette, subfamily D (ALD), member 4 [K05678; EC 7.6.2.8]
128229077: GTPase [K07588; EC 3.6.5.-]
128213618: peroxiredoxin 1 [K13279; EC 1.11.1.24]
128214589: LMBR1 domain-containing protein 1 [K14617]
128214125: cyanocobalamin reductase (cyanide-eliminating) / alkylcobalamin dealkylase [K14618; EC 1.16.1.6, 2.5.1.151]
128217276: host cell factor 1 [K14966]
128234149: cobalamin trafficking protein CblD [K26006]
